Transport, extracellular in Frankia inefficax EuI1c
Subsystem of EMBL GEMs Frankia inefficax EuI1c, a genome-scale metabolic model of Frankia inefficax EuI1c. It holds 26 reactions and 12 genes.
The model file names no subsystems; reactions are grouped by the subsystem or pathway that their identifiers have in BiGG, VMH, KEGG or MetaCyc, so a group may be only a fragment of its pathway.

1. 4 aminobutyrate reversible transport in via proton symport (ABUTt2r)
   4-Aminobutanoate [extracellular space] + H+ [extracellular space] <-> 4-Aminobutanoate [cytosol] + H+ [cytosol]
   Genes: WP_049806941.1

2. Acetaldehyde reversible transport (ACALDt)
   Acetaldehyde [extracellular space] <-> Acetaldehyde [cytosol]
   Genes: none (spontaneous)

3. Acetate reversible transport via proton symport (ACt2r)
   Acetate [extracellular space] + H+ [extracellular space] <-> Acetate [cytosol] + H+ [cytosol]

4. D arabinose reversible transport (ARAB_Dt)
   D Arabinose [extracellular space] <-> D Arabinose [cytosol]

5. L arganine reversible transport via proton symport (ARGt2r)
   L-Arginine [extracellular space] + H+ [extracellular space] -> L-Arginine [cytosol] + H+ [cytosol]
   Genes: WP_013421783.1

6. Butyrate transport via proton symport, reversible (BUTt2r)
   Butyrate (n-C4:0) [extracellular space] + H+ [extracellular space] <-> Butyrate (n-C4:0) [cytosol] + H+ [cytosol]

7. Benzoate transport (diffusion) (BZt)
   Benzoate [extracellular space] <-> Benzoate [cytosol]
   Genes: none (spontaneous)

8. CAATPS
   ATP [cytosol] + 2 Calcium [cytosol] + H2O [cytosol] -> ADP [cytosol] + Phosphate [cytosol] + 2 Calcium [extracellular space] + H+ [extracellular space]
   Genes: WP_013423861.1

9. CO2 transporter via diffusion (CO2t)
   CO2 [extracellular space] <-> CO2 [cytosol]
   Genes: none (spontaneous)

10. Cytidine transport in via sodium symport (CYTDt4)
   Cytidine [extracellular space] + Sodium [extracellular space] -> Cytidine [cytosol] + Sodium [cytosol]

11. Deoxyadenosine transport in via proton symport (DADNt2)
   Deoxyadenosine [extracellular space] + H+ [extracellular space] -> Deoxyadenosine [cytosol] + H+ [cytosol]
   Genes: WP_013427682.1

12. Deoxyribose transport via ABC system (DRIBabc)
   ATP [cytosol] + H2O [cytosol] + Deoxyribose [extracellular space] -> ADP [cytosol] + H+ [cytosol] + Phosphate [cytosol] + Deoxyribose [cytosol]

13. Glycerol transport via channel (GLYCt)
   Glycerol [cytosol] <-> Glycerol [extracellular space]
   Genes: WP_013427653.1

14. Guanosine transport in via proton symport (GSNt2)
   Guanosine [extracellular space] + H+ [extracellular space] -> Guanosine [cytosol] + H+ [cytosol]
   Genes: WP_013427682.1

15. H2O transport via diffusion (H2Ot)
   H2O [extracellular space] <-> H2O [cytosol]
   Genes: WP_013427038.1 or WP_013427653.1 (can also be spontaneous)

16. H2St
   Hydrogen sulfide [extracellular space] <-> Hydrogen sulfide [cytosol]
   Genes: none (spontaneous)

17. Potassium reversible transport  via proton symport (Kt2r)
   H+ [extracellular space] + Potassium [extracellular space] -> H+ [cytosol] + Potassium [cytosol]
   Genes: WP_013426456.1

18. Lactose transport via proton symport (LCTSt)
   H+ [extracellular space] + Lactose [extracellular space] <-> H+ [cytosol] + Lactose [cytosol]

19. Melibiose transport in via symport (MELIBt2)
   H+ [extracellular space] + Melibiose [extracellular space] -> H+ [cytosol] + Melibiose [cytosol]

20. Sodium proton antiporter  HNA is 11 (NAt3_1)
   Sodium [cytosol] + H+ [extracellular space] -> H+ [cytosol] + Sodium [extracellular space]
   Genes: WP_013425596.1 or WP_013426033.1 or WP_013427080.1

21. Ammonia reversible transport (NH4t)
   Ammonium [extracellular space] <-> Ammonium [cytosol]
   Genes: WP_013427475.1 (can also be spontaneous)

22. NO transport (diffusion) (NOt)
   Nitric oxide [extracellular space] <-> Nitric oxide [cytosol]

23. O2 transport  diffusion (O2t)
   O2 [extracellular space] <-> O2 [cytosol]
   Genes: none (spontaneous)

24. Spermidine transport out via proton antiport (SPMDt3)
   Spermidine [cytosol] + H+ [extracellular space] -> H+ [cytosol] + Spermidine [extracellular space]
   Genes: WP_013424172.1

25. Urea transport via facilitate diffusion (UREAt)
   Urea [extracellular space] <-> Urea [cytosol]

26. Xanthosine transport in via proton symport (XTSNt2)
   H+ [extracellular space] + Xanthosine [extracellular space] <-> H+ [cytosol] + Xanthosine [cytosol]
   Genes: WP_013427682.1

Genes: WP_049806941.1, WP_013421783.1, WP_013423861.1, WP_013427682.1, WP_013427653.1, WP_013427038.1, WP_013426456.1, WP_013425596.1, WP_013426033.1, WP_013427080.1, WP_013427475.1, WP_013424172.1